Organism: Trifolium pratense
Source: RedcloverCyc enzyme list, placed on PMN pathways by enzyme name (computationally predicted pathway/genome database)

Reaction steps:
1. geranylgeranyl diphosphate + NADPH + H+ => dihydrogeranylgeranyl diphosphate + NADP+ (EC 1.3.1)
   enzyme: geranylgeranyl diphosphate reductase, encoded by TP57577_TGAC_V2_GENE9248, TP57577_TGAC_V2_GENE11730
2. dihydrogeranylgeranyl diphosphate + NADPH + H+ => tetrahydrogeranylgeranyl diphosphate + NADP+ (EC 1.3.1)
   enzyme: dihydrogeranylgeranyl diphosphate reductase, encoded by TP57577_TGAC_V2_GENE9248, TP57577_TGAC_V2_GENE11730
3. tetrahydrogeranylgeranyl diphosphate + NADPH + H+ => phytyl diphosphate + NADP+ (EC 1.3.1)
   enzyme: tetrahydrogeranylgeranyl diphosphate reductase, encoded by TP57577_TGAC_V2_GENE9248, TP57577_TGAC_V2_GENE11730

Genes (2): TP57577_TGAC_V2_GENE9248, TP57577_TGAC_V2_GENE11730

This is the pathway phytyl diphosphate biosynthesis

Identifier: PWY-5063
Synonyms: phytyl pyrophosphate biosynthesis; phytyl-PP biosynthesis
Pathway class: Phytyl Diphosphate Biosynthesis
Part of: superpathway of phylloquinol biosynthesis
Linked pathways: phytyl diphosphate -> chlorophyll a biosynthesis I -> vitamin E biosynthesis (tocopherols) -> phylloquinol biosynthesis
Evidence in the reference record: author statement, computational
References: PMID 15568974

Summary (from the reference record of this pathway):
General information: The phytyl chain is an essential component in the structure of the diverse group of prenyllipids such as chlorophylls, tocopherols and phylloquinone [PMID 9492312]. The phytyl chain allows for the insertion of those compounds into the hydrophobic core of membranes such as the plastid membrane of chloroplasts and etioplasts. Two date, in the case of the formation of chlorophylls, two pathways of prenylation have been considered: a) the first concerns the prenylation of chlorophyllide a with geranylgeranyl diphosphate (GGPP) to form geranylgeranyl-chlorophyllide a, this latter being then converted through several successive steps of reduction to form chlorophyll a (see chlorophyll a biosynthesis II), and b) the second first converts geranylgeranyl diphosphate to phytyl diphosphate (phyPP, this pathway), this latter compound being prenylated to chlorophyllide a to form chlorophyll a. The former route was detected in plant etioplasts [PMID 7408876], whilst the second was reported in chloroplasts (where tocopherol [PMID 7447462] and phylloquinone [PMID 7274213] also appear to be using route of prenylation using preformed phyPP). Enzyme information: In Arabidopsis thaliana a multifunctional enzyme was shown to be able to catalyze the multiple reduction steps in both routes: GGPP to phyPP as well as GG-chlorophyllide a to chlorophyll a [PMID 9492312].
